# Protein homeostasis > protein quality control > ER Quality Control (ERQC) machinery > calnexin/calreticulin chaperone system > CNX-CRT cycle > membrane-anchored lectin chaperone (CNX)

Organism: Lotus japonicus
Source: MapMan bin assignment (MapMan store resource 543)

Genes assigned to this bin (2):
- lotjagi1g1v0331500
- lotjagi4g1v0416900

Identifier: 19.1.1.1.1.1
Parent bin: Protein homeostasis > protein quality control > ER Quality Control (ERQC) machinery > calnexin/calreticulin chaperone system > CNX-CRT cycle
